Other types of O-glycan biosynthesis - Euzebya pacifica
KEGG pathway euz00514
Organism: Euzebya pacifica (Prokaryotes > Bacteria > Actinomycetota > Euzebya)
Genes are placed on KEGG's reference pathway by orthology. The organism may not use every step.
Class: Metabolism > Glycan biosynthesis and metabolism

O-linked glycosylation is the attachment of monosaccharides to the hydroxyl groups of amino acids, mostly serine and threonine, and is found in eukaryotes, archaea and bacteria. O-glycans exhibit diverse types of modifications where the innermost monosaccharide is N-acetylgalactosamine (map00512), mannose in mammals (map00515), and others (this map) including N-acetylglucosamine, fucose, glucose, galactose, mannose in yeast and arabinose in plants.

Reactions:
Dolichyl phosphate D-mannose + [Protein]-L-serine <=> Dolichyl phosphate + G13027 (R07620, EC 2.4.1.109). Catalysed by dolichyl-phosphate-mannose-protein mannosyltransferase: DVS28_a3978.
